A KEGG organism pathway
Organism: Pyricularia oryzae (Eukaryotes > Fungi > Ascomycetes > Sordariomycetes)
Genes are placed on KEGG's reference pathway by orthology. The organism may not use every step.

Reaction sequence 1:
(1) L-Glutamate => gamma-L-Glutamyl-L-cysteine. ATP + L-Glutamate + L-Cysteine <=> ADP + Orthophosphate + gamma-L-Glutamyl-L-cysteine (R00894, EC 6.3.2.2). Catalysed by glutamate---cysteine ligase catalytic subunit: MGG_07317; glutamate---cysteine ligase regulatory subunit: MGG_01345.
(2) gamma-L-Glutamyl-L-cysteine => Glutathione. ATP + gamma-L-Glutamyl-L-cysteine + Glycine <=> ADP + Orthophosphate + Glutathione (R00497, EC 6.3.2.3). Catalysed by glutathione synthase: MGG_06454.

Further reactions:
- 5-Oxoproline => L-Glutamate. ATP + 5-Oxoproline + 2 H2O <=> ADP + Orthophosphate + L-Glutamate (R00251, EC 3.5.2.9). Catalysed by 5-oxoprolinase (ATP-hydrolysing): MGG_00771.
- NADPH + Glutathione disulfide => NADP+ + Glutathione. 2 Glutathione + NADP+ <=> Glutathione disulfide + NADPH + H+ (R00115, EC 1.8.1.7). Catalysed by glutathione reductase (NADPH): MGG_12749.
- Glutathione => Cys-Gly + L-Glutamate. Glutathione + H2O <=> Cys-Gly + L-Glutamate (R00494, EC 3.4.19.13). Catalysed by gamma-glutamyltranspeptidase / glutathione hydrolase: MGG_02134, MGG_03882, MGG_09541.
- Cys-Gly => Glycine + L-Cysteine. Cys-Gly + H2O <=> L-Cysteine + Glycine (R00899, EC 3.4.13.-). Catalysed by Cys-Gly metallodipeptidase DUG1: MGG_00256.
- Glutathione + L-Amino acid => (5-L-Glutamyl)-L-amino acid + Cys-Gly. Glutathione + L-Amino acid <=> Cys-Gly + (5-L-Glutamyl)-L-amino acid (R01262, EC 2.3.2.2). Catalysed by gamma-glutamyltranspeptidase / glutathione hydrolase: MGG_02134, MGG_03882, MGG_09541.
- RX + Glutathione => R-S-Glutathione. RX + Glutathione <=> Halide + R-S-Glutathione (R03522, EC 2.5.1.18). Catalysed by glutathione S-transferase: MGG_05367, MGG_05565, MGG_05677, MGG_06747, MGG_06907, MGG_09138, MGG_13106.
- R-S-Glutathione => R-S-Cysteinylglycine + L-Glutamate. R-S-Glutathione + H2O <=> R-S-Cysteinylglycine + L-Glutamate (R03916, EC 2.3.2.2). Catalysed by gamma-glutamyltranspeptidase / glutathione hydrolase: MGG_02134, MGG_03882, MGG_09541.
- R-S-Cysteinylglycine => S-Substituted L-cysteine + Glycine. R-S-Cysteinylglycine + H2O <=> S-Substituted L-cysteine + Glycine (R04951, EC 3.4.13.-). Catalysed by Cys-Gly metallodipeptidase DUG1: MGG_00256.
- Glutathione <=> Cys-Gly + 5-Oxoproline (R11861, EC 4.3.2.7). Catalysed by glutathione-specific gamma-glutamylcyclotransferase: MGG_04817.
- Glutathione => Glutathione disulfide. 2 Glutathione + ROOH <=> Glutathione disulfide + H2O + ROH (R12578, EC 1.11.1.27). Catalysed by glutaredoxin/glutathione-dependent peroxiredoxin: MGG_08256.
- Tryparedoxin => Tryparedoxin disulfide. 2'-Deoxyribonucleoside diphosphate + Tryparedoxin disulfide + H2O <=> Ribonucleoside diphosphate + Tryparedoxin (R08363, EC 1.17.4.1). Catalysed by ribonucleoside-diphosphate reductase subunit M1: MGG_07000; ribonucleoside-diphosphate reductase subunit M2: MGG_06408.
- Trypanothione => Trypanothione disulfide. 2'-Deoxyribonucleoside diphosphate + Trypanothione disulfide + H2O <=> Ribonucleoside diphosphate + Trypanothione (R08364, EC 1.17.4.1). Catalysed by ribonucleoside-diphosphate reductase subunit M1: MGG_07000; ribonucleoside-diphosphate reductase subunit M2: MGG_06408.
- NADP+ => NADPH. Isocitrate + NADP+ <=> 2-Oxoglutarate + CO2 + NADPH + H+ (R00267, EC 1.1.1.42). Catalysed by isocitrate dehydrogenase: MGG_07268.
- NADP+ => NADPH. 6-Phospho-D-gluconate + NADP+ <=> D-Ribulose 5-phosphate + CO2 + NADPH + H+ (R01528, EC 1.1.1.44). Catalysed by 6-phosphogluconate dehydrogenase: MGG_00175.
- NADP+ => NADPH. beta-D-Glucose 6-phosphate + NADP+ <=> D-Glucono-1,5-lactone 6-phosphate + NADPH + H+ (R02736, EC 1.1.1.363, 1.1.1.49). Catalysed by glucose-6-phosphate 1-dehydrogenase: MGG_09926.
- L-Ornithine => Putrescine. L-Ornithine <=> Putrescine + CO2 (R00670, EC 4.1.1.17). Catalysed by ornithine decarboxylase: MGG_02441.
- Putrescine => Spermidine. S-Adenosylmethioninamine + Putrescine <=> 5'-Methylthioadenosine + Spermidine (R01920, EC 2.5.1.16). Catalysed by spermidine synthase: MGG_06197.
- Cadaverine => Aminopropylcadaverine. S-Adenosylmethioninamine + Cadaverine <=> 5'-Methylthioadenosine + Aminopropylcadaverine (R08359, EC 2.5.1.16). Catalysed by spermidine synthase: MGG_06197.

Compounds on the reference map, across all species:
NADPH; NADP+; Acetyl-CoA; L-Glutamate; Glycine; Glutathione; Ascorbate; L-Ornithine; L-Cysteine; Glutathione disulfide; Putrescine; L-Amino acid; Spermidine; gamma-L-Glutamyl-L-cysteine; Spermine; RX; Cys-Gly; Cadaverine; 5-Oxoproline; Trypanothione; R-S-Glutathione; Trypanothione disulfide; Bis-gamma-glutamylcystine; (5-L-Glutamyl)-L-amino acid; Dehydroascorbate; S-Substituted L-cysteine; S-Substituted N-acetyl-L-cysteine; R-S-Cysteinylglycine; Glutathionylspermidine; Glutathionylspermine; Bis(glutathionyl)spermine; Bis(glutathionyl)spermine disulfide; Aminopropylcadaverine; Glutathionylaminopropylcadaverine; Homotrypanothione; Homotrypanothione disulfide; Tryparedoxin; Tryparedoxin disulfide

The pathway described above: Glutathione metabolism - Pyricularia oryzae
KEGG pathway mgr00480
Class: Metabolism > Metabolism of other amino acids

Modules complete in this genome:
- Glutathione biosynthesis, glutamate => glutathione (M00118)

Related pathways:
- Arginine biosynthesis; Alanine, aspartate and glutamate metabolism; Cysteine and methionine metabolism; Taurine and hypotaurine metabolism; Cyanoamino acid metabolism
